Organism: Paraburkholderia tuberum. Proteins placed by automatic annotation (unreviewed entries).

Sub-pathway: malonyl-CoA from acetyl-CoA
Step 1 of 1: biotin carboxylase (EC 6.3.4.14). Genes: SAMN05445850_1082 (A0A1H1C347)
  N(6)-biotinyl-L-lysyl-[protein] + hydrogencarbonate + ATP = N(6)-carboxybiotinyl-L-lysyl-[protein] + ADP + phosphate + H(+) [RHEA:13501]
Step 1 of 1: acetyl-CoA carboxytransferase (EC 2.1.3.15). Genes: accA (SAMN05445850_0160, A0A1H0ZQH3), accD (SAMN05445850_5368, A0A1H1JPN8)
  N(6)-carboxybiotinyl-L-lysyl-[protein] + acetyl-CoA = N(6)-biotinyl-L-lysyl-[protein] + malonyl-CoA [RHEA:54728]

Pathway: malonyl-CoA biosynthesis (lipid metabolism) in Paraburkholderia tuberum.
